Pathway: Riboflavin metabolism - Candidatus Fokinia solitaria
KEGG pathway fso00740
Organism: Candidatus Fokinia solitaria (Prokaryotes > Bacteria > Alphaproteobacteria > Fokinia)
Derived from the reference map by orthology, which does not show that the pathway is active here.
Class: Metabolism > Metabolism of cofactors and vitamins

Reactions
- GTP => 2,5-Diamino-6-(5-phospho-D-ribosylamino)pyrimidin-4(3H)-one. GTP + 4 H2O <=> Formate + 2,5-Diamino-6-(5-phospho-D-ribosylamino)pyrimidin-4(3H)-one + 2 Orthophosphate (R00425, EC 3.5.4.25). Catalysed by 3,4-dihydroxy 2-butanone 4-phosphate synthase / GTP cyclohydrolase II: Fsol_00145.
- D-Ribulose 5-phosphate => L-3,4-Dihydroxybutan-2-one 4-phosphate. D-Ribulose 5-phosphate <=> L-3,4-Dihydroxybutan-2-one 4-phosphate + Formate (R07281, EC 4.1.99.12). Catalysed by 3,4-dihydroxy 2-butanone 4-phosphate synthase / GTP cyclohydrolase II: Fsol_00145.
